Pathway: Valine, leucine and isoleucine degradation - Chlamydia caviae
KEGG pathway cca00280
Organism: Chlamydia caviae (Prokaryotes > Bacteria > Chlamydiota > Chlamydia)
The steps and any description are KEGG's general ones. This genome's genes are matched to them by orthology.
Class: Metabolism > Amino acid metabolism

[Reactions]
  4-Methyl-2-oxopentanoate + Thiamin diphosphate => 3-Methyl-1-hydroxybutyl-ThPP. 4-Methyl-2-oxopentanoate + Thiamin diphosphate <=> 3-Methyl-1-hydroxybutyl-ThPP + CO2 (R07601, EC 1.2.4.4). Catalysed by 2-oxoisovalerate dehydrogenase E1 component: pdhA_pdhB (CCA_00324).
  3-Methyl-1-hydroxybutyl-ThPP + Enzyme N6-(lipoyl)lysine <=> [Dihydrolipoyllysine-residue (2-methylpropanoyl)transferase] S-(3-methylbutanoyl)dihydrolipoyllysine + Thiamin diphosphate (R07602, EC 1.2.4.4). Catalysed by 2-oxoisovalerate dehydrogenase E1 component: pdhA_pdhB.
  Enzyme N6-(dihydrolipoyl)lysine => Enzyme N6-(lipoyl)lysine. Enzyme N6-(dihydrolipoyl)lysine + NAD+ <=> Enzyme N6-(lipoyl)lysine + NADH + H+ (R07618, EC 1.8.1.4). Catalysed by dihydrolipoyl dehydrogenase: CCA_00933.
  L-Leucine <=> 4-Methyl-2-oxopentanoate. L-Leucine + H2O + NAD+ <=> 4-Methyl-2-oxopentanoate + Ammonia + NADH + H+ (R01088, EC 1.4.1.9). Catalysed by leucine dehydrogenase: CCA_00850.
  3-Methyl-2-oxobutanoic acid + Thiamin diphosphate => 2-Methyl-1-hydroxypropyl-ThPP. 3-Methyl-2-oxobutanoic acid + Thiamin diphosphate <=> 2-Methyl-1-hydroxypropyl-ThPP + CO2 (R07599, EC 1.2.4.4). Catalysed by 2-oxoisovalerate dehydrogenase E1 component: pdhA_pdhB.
  2-Methyl-1-hydroxypropyl-ThPP + Enzyme N6-(lipoyl)lysine <=> [Dihydrolipoyllysine-residue (2-methylpropanoyl)transferase] S-(2-methylpropanoyl)dihydrolipoyllysine + Thiamin diphosphate (R07600, EC 1.2.4.4). Catalysed by 2-oxoisovalerate dehydrogenase E1 component: pdhA_pdhB.
  (S)-3-Methyl-2-oxopentanoic acid + Thiamin diphosphate => 2-Methyl-1-hydroxybutyl-ThPP. (S)-3-Methyl-2-oxopentanoic acid + Thiamin diphosphate <=> 2-Methyl-1-hydroxybutyl-ThPP + CO2 (R07603, EC 1.2.4.4). Catalysed by 2-oxoisovalerate dehydrogenase E1 component: pdhA_pdhB.
  Enzyme N6-(lipoyl)lysine + 2-Methyl-1-hydroxybutyl-ThPP => [Dihydrolipoyllysine-residue (2-methylpropanoyl)transferase] S-(2-methylbutanoyl)dihydrolipoyllysine + Thiamin diphosphate. 2-Methyl-1-hydroxybutyl-ThPP + Enzyme N6-(lipoyl)lysine <=> [Dihydrolipoyllysine-residue (2-methylpropanoyl)transferase] S-(2-methylbutanoyl)dihydrolipoyllysine + Thiamin diphosphate (R07604, EC 1.2.4.4). Catalysed by 2-oxoisovalerate dehydrogenase E1 component: pdhA_pdhB.
  L-Valine <=> 3-Methyl-2-oxobutanoic acid. L-Valine + H2O + NAD+ <=> 3-Methyl-2-oxobutanoic acid + Ammonia + NADH + H+ (R01434, EC 1.4.1.9). Catalysed by leucine dehydrogenase: CCA_00850.
